Organism: Manihot esculenta
Source: MapMan bin assignment (MapMan store resource 540)

Genes assigned to this bin (2):
- LOC110610024 (2Fe-2S ferredoxin)
- LOC110604119 (2Fe-2S ferredoxin)

MapMan bin: Coenzyme metabolism > iron-sulfur cluster assembly machinery > mitochondrial ISC system > assembly phase > adrenodoxin (FDX)
Identifier: 7.11.2.1.5
Parent bin: Coenzyme metabolism > iron-sulfur cluster assembly machinery > mitochondrial ISC system > assembly phase
